# Protein homeostasis > ubiquitin-proteasome system > membrane-associated protein degradation > ER-associated protein degradation (ERAD) > substrate processing > deglycosylating peptide:N-glycanase (PNG1)

Organism: Trochodendron aralioides
Source: MapMan bin assignment (PLAZA 5.0)

Genes assigned to this bin (4):
TAR624G0703, TAR624G0794, TAR624G0950, TAR624G1307

Identifier: 19.2.4.2.3.4
Parent bin: Protein homeostasis > ubiquitin-proteasome system > membrane-associated protein degradation > ER-associated protein degradation (ERAD) > substrate processing
